Cofactor and Prosthetic Group Biosynthesis in Belliella pelovolcani DSM 46698
Subsystem of EMBL GEMs Belliella pelovolcani DSM 46698, a genome-scale metabolic model of Belliella pelovolcani DSM 46698. It holds 107 reactions and 96 genes.
The model file names no subsystems; reactions are grouped by the subsystem or pathway that their identifiers have in BiGG, VMH, KEGG or MetaCyc, so a group may be only a fragment of its pathway.

1. 4-amino-4-deoxychorismate synthase, EC 2.6.1.85
   Chorismate + L-Glutamine => 4-amino-4-deoxychorismate + L-Glutamate  (cytosol)
   Genes: WP_076499205.1 or (WP_076499205.1 and WP_076499262.1)

2. 4-aminobenzoate synthase, EC 4.1.3.38
   4-amino-4-deoxychorismate => 4-Aminobenzoate + H+ + Pyruvate  (cytosol)
   Genes: WP_076499205.1 or WP_076502332.1 or WP_076502460.1

3. Dihydropteroate synthase, EC 2.5.1.15
   4-Aminobenzoate + 6-hydroxymethyl-dihydropterin pyrophosphate => Dihydropteroate + Diphosphate  (cytosol)
   Genes: WP_076500695.1

4. Dihydrofolate synthase, EC 6.3.2.17
   ATP + Dihydropteroate + L-Glutamate => ADP + 7,8-Dihydrofolate + H+ + Phosphate  (cytosol)
   Genes: WP_076499921.1 or WP_076500695.1

5. Dihydrofolate reductase, EC 1.5.1.3
   7,8-Dihydrofolate + H+ + NADPH <=> NADP+ + 5,6,7,8-Tetrahydrofolate  (cytosol)
   Genes: WP_076502705.1

6. 1-deoxy-D-xylulose 5-phosphate synthase, EC 2.2.1.7
   Glyceraldehyde 3-phosphate + H+ + Pyruvate => CO2 + 1-deoxy-D-xylulose 5-phosphate  (cytosol)
   Genes: WP_076498564.1

7. 1-deoxy-D-xylulose reductoisomerase, EC 1.1.1.267
   1-deoxy-D-xylulose 5-phosphate + H+ + NADPH => 2-C-methyl-D-erythritol 4-phosphate + NADP+  (cytosol)
   Genes: WP_076502262.1

8. 2-C-methyl-D-erythritol 4-phosphate cytidylyltransferase, EC 2.7.7.60
   2-C-methyl-D-erythritol 4-phosphate + CTP + H+ => 4-(cytidine 5'-diphospho)-2-C-methyl-D-erythritol + Diphosphate  (cytosol)
   Genes: WP_076502806.1

9. 4-(cytidine 5'-diphospho)-2-C-methyl-D-erythritol kinase, EC 2.7.1.148
   4-(cytidine 5'-diphospho)-2-C-methyl-D-erythritol + ATP => 2-phospho-4-(cytidine 5'-diphospho)-2-C-methyl-D-erythritol + ADP + H+  (cytosol)
   Genes: WP_076500110.1

10. 2-C-methyl-D-erythritol 2,4-cyclodiphosphate synthase, EC 4.6.1.12
   2-phospho-4-(cytidine 5'-diphospho)-2-C-methyl-D-erythritol => 2-C-methyl-D-erythritol 2,4-cyclodiphosphate + CMP  (cytosol)
   Genes: WP_076502592.1

11. Pyridoxine 5'-phosphate synthase
   1-deoxy-D-xylulose 5-phosphate + NAD+ + O-Phospho-4-hydroxy-L-threonine => CO2 + H+ + 2 H2O + NADH + Pyridoxine 5'-phosphate + Phosphate  (cytosol)
   Genes: WP_076502659.1 or (WP_076497477.1 and WP_076502659.1)

12. Pyridoxine 5'-phosphate oxidase, EC 1.4.3.5
   O2 + Pyridoxine 5'-phosphate => Hydrogen peroxide + Pyridoxal 5'-phosphate  (cytosol)
   Genes: WP_076502953.1 or WP_076503069.1

13. D-alanine transaminase
   D-Alanine + Pyridoxal 5'-phosphate => Pyridoxamine 5'-phosphate + Pyruvate  (cytosol)
   Genes: WP_076498553.1

14. Hypothetical enyme, EC 3.1.3.74
   H2O + Pyridoxamine 5'-phosphate => Phosphate + Pyridoxamine  (cytosol)

15. Pyridoxamine 5'-phosphate oxidase, EC 1.4.3.5
   H2O + O2 + Pyridoxamine 5'-phosphate => Hydrogen peroxide + Ammonium + Pyridoxal 5'-phosphate  (cytosol)
   Genes: WP_076502953.1 or WP_076503069.1

16. Alanine transaminase
   L-Alanine + Pyridoxal 5'-phosphate => Pyridoxamine 5'-phosphate + Pyruvate  (cytosol)
   Genes: WP_076498553.1

17. Pyridoxal 5-phosphate phosphatase, EC 3.1.3.74
   H2O + Pyridoxal 5'-phosphate => Phosphate + Pyridoxal  (cytosol)
   Genes: WP_076497471.1

18. Pyridoxal kinase, EC 2.7.1.35
   ATP + Pyridoxal => ADP + H+ + Pyridoxal 5'-phosphate  (cytosol)

19. Pyridoxine 5-phosphate phosphatase, EC 3.1.3.74
   H2O + Pyridoxine 5'-phosphate => Phosphate + Pyridoxine  (cytosol)
   Genes: WP_076497471.1

20. Glutamyl-tRNA synthetase, EC 6.1.1.24
   ATP + L-Glutamate + TRNA (Glu) => AMP + L-Glutamyl-tRNA(Glu) + Diphosphate  (cytosol)
   Genes: WP_076498677.1

21. Glutamyl-tRNA reductase, EC 1.2.1.70
   L-Glutamyl-tRNA(Glu) + H+ + NADPH => L-Glutamate 1-semialdehyde + NADP+ + TRNA (Glu)  (cytosol)
   Genes: WP_076502471.1

22. Glutamate-1-semialdehyde aminotransferase, EC 5.4.3.8
   L-Glutamate 1-semialdehyde <=> 5-Amino-4-oxopentanoate  (cytosol)
   Genes: WP_076502906.1

23. Porphobilinogen synthase, EC 4.2.1.24
   2 5-Amino-4-oxopentanoate => H+ + 2 H2O + Porphobilinogen  (cytosol)
   Genes: WP_076500360.1

24. Hydroxymethylbilane synthase, EC 4.3.1.8
   H2O + 4 Porphobilinogen => Hydroxymethylbilane + 4 Ammonium  (cytosol)
   Genes: WP_076500318.1

25. Uroporphyrinogen-III synthase, EC 4.2.1.75
   Hydroxymethylbilane => H2O + Uroporphyrinogen III  (cytosol)
   Genes: WP_076497732.1 or WP_076498744.1

26. Uroporphyrinogen methyltransferase, EC 2.1.1.107
   2 S-Adenosyl-L-methionine + Uroporphyrinogen III => 2 S-Adenosyl-L-homocysteine + Dihydrosirohydrochlorin + H+  (cytosol)
   Genes: WP_076498744.1

27. Sirohydrochlorin dehydrogenase (NAD), EC 1.3.1.76
   Dihydrosirohydrochlorin + NAD+ => H+ + NADH + Sirohydrochlorin  (cytosol)
   Genes: WP_076498744.1

28. Sirohydrochlorin ferrochelatase, EC 4.99.1.4
   Fe2+ + Sirohydrochlorin => 3 H+ + Siroheme  (cytosol)
   Genes: WP_076498744.1

29. Uroporphyrinogen decarboxylase (uroporphyrinogen III), EC 4.1.1.37
   4 H+ + Uroporphyrinogen III => 4 CO2 + Coproporphyrinogen III  (cytosol)
   Genes: WP_076500349.1

30. Coproporphyrinogen oxidase (O2 required), EC 1.3.3.3
   Coproporphyrinogen III + 2 H+ + O2 => 2 CO2 + 2 H2O + Protoporphyrinogen IX  (cytosol)
   Genes: WP_076497736.1 or WP_076502003.1

31. Protoporphyrinogen oxidase (aerobic), EC 1.3.3.4
   1.5 O2 + Protoporphyrinogen IX => 3 H2O + Protoporphyrin  (cytosol)
   Genes: WP_076497845.1 or WP_076499772.1 or WP_076501848.1

32. Ferrochelatase, EC 4.99.1.1
   Fe2+ + Protoporphyrin => 2 H+ + Protoheme  (cytosol)
   Genes: WP_076502558.1

33. O-Phospho-4-hydroxy-L-threonine:2-oxoglutarate aminotransferase, EC 2.6.1.52
   L-Glutamate + 2-Oxo-3-hydroxy-4-phosphobutanoate <=> 2-Oxoglutarate + O-Phospho-4-hydroxy-L-threonine  (cytosol)

34. 4-Hydroxy-L-threonine synthase, EC 4.2.3.1
   H2O + O-Phospho-4-hydroxy-L-threonine => 4-Hydroxy-L-threonine + Phosphate  (cytosol)
   Genes: WP_076502605.1

35. 4-Hydroxy-L-threonine kinase, EC 2.7.1
   4-Hydroxy-L-threonine + ATP => ADP + H+ + O-Phospho-4-hydroxy-L-threonine  (cytosol)
   Genes: WP_076502576.1

36. Aspartate 1-decarboxylase, EC 4.1.1.15
   L-Aspartate + H+ => Beta-Alanine + CO2  (cytosol)
   Genes: WP_076498422.1 or WP_076498801.1

37. Pantothenate synthase, EC 6.3.2.1
   Beta-Alanine + ATP + (R)-Pantoate => AMP + H+ + (R)-Pantothenate + Diphosphate  (cytosol)
   Genes: WP_076498423.1

38. Pantothenate kinase, EC 2.7.1.33
   ATP + (R)-Pantothenate => D-4'-Phosphopantothenate + ADP + H+  (cytosol)
   Genes: WP_076497634.1 or WP_076497659.1

39. Phosphopantothenate-cysteine ligase, EC 6.3.2.5
   D-4'-Phosphopantothenate + CTP + L-Cysteine => N-((R)-4-Phosphopantothenoyl)-L-cysteine + CMP + H+ + Diphosphate  (cytosol)
   Genes: WP_076500165.1

40. Phosphopantothenoylcysteine decarboxylase, EC 4.1.1.36
   N-((R)-4-Phosphopantothenoyl)-L-cysteine + H+ => CO2 + Pantetheine 4'-phosphate  (cytosol)
   Genes: WP_076500165.1

41. Pantetheine-phosphate adenylyltransferase, EC 2.7.7.3
   ATP + H+ + Pantetheine 4'-phosphate => Dephospho-CoA + Diphosphate  (cytosol)
   Genes: WP_076499066.1

42. Dephospho-CoA kinase, EC 2.7.1.24
   ATP + Dephospho-CoA => ADP + CoA + H+  (cytosol)
   Genes: WP_076501296.1

43. L-aspartate oxidase, EC 1.4.3.16
   L-Aspartate + O2 => H+ + Hydrogen peroxide + Iminoaspartate  (cytosol)

44. Quinolinate synthase, EC 2.5.1.72
   Dihydroxyacetone phosphate + Iminoaspartate => 2 H2O + Phosphate + Quinolinate  (cytosol)

45. Nicotinate-nucleotide diphosphorylase (carboxylating), EC 2.4.2.19
   2 H+ + 5-Phospho-alpha-D-ribose 1-diphosphate + Quinolinate => CO2 + Nicotinate D-ribonucleotide + Diphosphate  (cytosol)
   Genes: WP_076498459.1

46. Cyclic pyranopterin monophosphate synthase, EC 4.1.99.18
   GTP + H2O => Cyclic pyranopterin monophosphate + Diphosphate  (cytosol)

47. Molybdopterin synthase
   Cyclic pyranopterin monophosphate + Cu2+ + 2 MoaD Protein with thiocarboxylate => 5 H+ + 2 MoaD Protein with carboxylate + Molybdopterin  (cytosol)

48. Molybdopterin synthase sulfurylase
   ATP + H+ + MoaD Protein with carboxylate => MoaD Protein with bound AMP + Diphosphate  (cytosol)
   Genes: WP_076498089.1

49. MoaD sulfuration (nadh, assumed)
   IscS with bound sulfur + MoaD Protein with bound AMP + NADH => AMP + IscS sulfur acceptor protein + MoaD Protein with thiocarboxylate + NAD+  (cytosol)

50. ISC Cysteine desulfuration
   L-Cysteine + IscS sulfur acceptor protein => L-Alanine + IscS with bound sulfur  (cytosol)
   Genes: WP_076497685.1 or WP_076499768.1

51. Molybdopterin adenylyltransferase, EC 2.7.7.75
   ATP + H+ + Molybdopterin => Adenylated molybdopterin + Diphosphate  (cytosol)
   Genes: WP_076498940.1

52. Molybdenum cofactor synthase
   2 H+ + Molybdate + Adenylated molybdopterin => AMP + Cu2+ + H2O + Molybdenum cofactor  (cytosol)
   Genes: WP_076498944.1

53. Molybdopterin cytidine dinucleotide synthase
   CTP + H+ + Molybdenum cofactor => Molybdopterin cytosine dinucleotide + Diphosphate  (cytosol)
   Genes: WP_076502964.1

54. 3,4-Dihydroxy-2-butanone-4-phosphate synthase, EC 4.1.99.12
   D-Ribulose 5-phosphate => 3,4-dihydroxy-2-butanone 4-phosphate + Formate + H+  (cytosol)
   Genes: WP_076500818.1

55. Riboflavin synthase, EC 2.5.1.78
   4-(1-D-Ribitylamino)-5-aminouracil + 3,4-dihydroxy-2-butanone 4-phosphate => 6,7-Dimethyl-8-(1-D-ribityl)lumazine + 2 H2O + Phosphate  (cytosol)
   Genes: WP_076498474.1 or WP_076502000.1 or (WP_076498474.1 and WP_076502000.1)

56. Riboflavin synthase, EC 2.5.1.9
   2 6,7-Dimethyl-8-(1-D-ribityl)lumazine => 4-(1-D-Ribitylamino)-5-aminouracil + Riboflavin  (cytosol)
   Genes: WP_076498474.1 or (WP_076498474.1 and WP_076502000.1)

57. Riboflavin kinase, EC 2.7.1.26
   ATP + Riboflavin => ADP + FMN + H+  (cytosol)
   Genes: WP_076502419.1

58. FMN adenylyltransferase, EC 2.7.7.2
   ATP + FMN + H+ => FAD + Diphosphate  (cytosol)
   Genes: WP_076502419.1

59. FMN reductase, EC 1.5.1.42
   FMN + H+ + NADH => Reduced FMN + NAD+  (cytosol)
   Genes: WP_076497405.1

60. 1-hydroxy-2-methyl-2-(E)-butenyl 4-diphosphate reductase (dmpp), EC 1.17.1.2
   H+ + 1-hydroxy-2-methyl-2-(E)-butenyl 4-diphosphate + NADH => Dimethylallyl diphosphate + H2O + NAD+  (cytosol)
   Genes: WP_076498165.1 or WP_076501773.1

61. Dimethylallyltranstransferase, EC 2.5.1.1
   Dimethylallyl diphosphate + Isopentenyl diphosphate => Geranyl diphosphate + Diphosphate  (cytosol)
   Genes: WP_076497395.1 or WP_076503000.1

62. Geranyltranstransferase, EC 2.5.1.10
   Geranyl diphosphate + Isopentenyl diphosphate => Farnesyl diphosphate + Diphosphate  (cytosol)
   Genes: WP_076497395.1 or WP_076503000.1

63. Octaprenyl pyrophosphate synthase, EC 2.5.1.90
   Farnesyl diphosphate + 5 Isopentenyl diphosphate => All-trans-Octaprenyl diphosphate + 5 Diphosphate  (cytosol)
   Genes: WP_076497395.1

64. 1,4-dihydroxy-2-naphthoate octaprenyltransferase
   1,4-Dihydroxy-2-naphthoate + All-trans-Octaprenyl diphosphate => 2-Demethylmenaquinone 8 + CO2 + H+ + Diphosphate  (cytosol)
   Genes: WP_076500276.1 or WP_076502444.1

65. 1,4-dihydroxy-2-naphthoate octaprenyltransferase, EC 2.5.1.74
   1,4-Dihydroxy-2-naphthoate + H+ + All-trans-Octaprenyl diphosphate => 2-Demethylmenaquinol 8 + CO2 + Diphosphate  (cytosol)
   Genes: WP_076502444.1

66. S-adenosylmethione:2-demthylmenaquinole methyltransferase (menaquinone 8), EC 2.1.1.163
   2-Demethylmenaquinol 8 + S-Adenosyl-L-methionine => S-Adenosyl-L-homocysteine + H+ + Menaquinol 8  (cytosol)
   Genes: WP_076497433.1 or WP_076502092.1

67. Undecaprenyl diphosphate synthase, EC 2.5.1, 2.5.1.31, 2.5.1.
   Farnesyl diphosphate + 8 Isopentenyl diphosphate => 8 Diphosphate + Undecaprenyl diphosphate  (cytosol)
   Genes: WP_076497626.1

68. Erythrose 4-phosphate dehydrogenase, EC 1.2.1.72
   D-Erythrose 4-phosphate + H2O + NAD+ <=> 4-Phospho-D-erythronate + 2 H+ + NADH  (cytosol)
   Genes: WP_076501790.1 or WP_076502967.1

69. Erythronate 4-phosphate (4per) dehydrogenase, EC 1.1.1.290
   4-Phospho-D-erythronate + NAD+ <=> H+ + NADH + 2-Oxo-3-hydroxy-4-phosphobutanoate  (cytosol)
   Genes: WP_076499402.1

70. FAD reductase, EC 1.5.1.45
   FAD + H+ + NADH => FADH2 + NAD+  (cytosol)
   Genes: WP_076501011.1

71. GDP diphosphokinase, EC 2.7.6.5
   ATP + GDP => AMP + H+ + Guanosine 3',5'-bis(diphosphate)  (cytosol)

72. Guanosine-3',5'-bis(diphosphate) 3'-diphosphatase, EC 3.1.7.2
   H2O + Guanosine 3',5'-bis(diphosphate) => GDP + Diphosphate  (cytosol)
   Genes: WP_076497693.1

73. Glutathione oxidoreductase, EC 1.8.1.7
   Oxidized glutathione + H+ + NADPH <=> 2 Reduced glutathione + NADP+  (cytosol)

74. Glutathione hydralase (periplasmic), EC 3.4.19, 3.4.19.13
   Reduced glutathione + H2O => Cys-Gly + L-Glutamate  (periplasm)
   Genes: WP_076499703.1

75. GTP cyclohydrolase I, EC 3.5.4.16
   GTP + H2O => 2-Amino-4-hydroxy-6-(erythro-1,2,3-trihydroxypropyl)dihydropteridine triphosphate + Formate + H+  (cytosol)
   Genes: WP_076502915.1

76. Dihydroneopterin triphosphate pyrophosphatase, EC 3.6.1.67
   2-Amino-4-hydroxy-6-(erythro-1,2,3-trihydroxypropyl)dihydropteridine triphosphate + H2O => Dihydroneopterin monophosphate + H+ + Diphosphate  (cytosol)
   Genes: WP_076499069.1 or WP_076500275.1 or WP_076502305.1 or WP_076502461.1

77. Dihydroneopterin monophosphate dephosphorylase, EC 3.6.1.-
   Dihydroneopterin monophosphate + H2O => Dihydroneopterin + Phosphate  (cytosol)
   Genes: WP_076500275.1 or WP_076502305.1

78. Dihydroneopterin aldolase reversible, EC 4.1.2.25
   Dihydroneopterin <=> 6-hydroxymethyl dihydropterin + Glycolaldehyde  (cytosol)

79. 6-hydroxymethyl-dihydropterin pyrophosphokinase, EC 2.7.6.3
   6-hydroxymethyl dihydropterin + ATP => 6-hydroxymethyl-dihydropterin pyrophosphate + AMP + H+  (cytosol)
   Genes: WP_076502315.1

80. GTP cyclohydrolase II (25drapp), EC 3.5.4.25
   GTP + 3 H2O => 2,5-Diamino-6-(ribosylamino)-4-(3H)-pyrimidinone 5'-phosphate + Formate + 2 H+ + Diphosphate  (cytosol)
   Genes: WP_076500818.1

81. Diaminohydroxyphosphoribosylaminopryrimidine deaminase (25drapp), EC 3.5.4.26
   2,5-Diamino-6-(ribosylamino)-4-(3H)-pyrimidinone 5'-phosphate + H+ + H2O => 5-Amino-6-(5'-phosphoribosylamino)uracil + Ammonium  (cytosol)
   Genes: WP_076497640.1

82. 5-amino-6-(5-phosphoribosylamino)uracil reductase, EC 1.1.1.193
   5-Amino-6-(5'-phosphoribosylamino)uracil + H+ + NADPH => 5-Amino-6-(5'-phosphoribitylamino)uracil + NADP+  (cytosol)
   Genes: WP_076497640.1 or (WP_076498474.1 and WP_076502000.1)

83. Pyrimidine phosphatase, EC 3.1.3.-
   5-Amino-6-(5'-phosphoribitylamino)uracil + H2O => 4-(1-D-Ribitylamino)-5-aminouracil + Phosphate  (cytosol)
   Genes: WP_076499249.1 or (WP_076498474.1 and WP_076502000.1)

84. GTP diphosphokinase, EC 2.7.6.5
   ATP + GTP => AMP + Guanosine 3'-diphosphate 5'-triphosphate + H+  (cytosol)
   Genes: WP_076503127.1

85. Guanosine 3'-diphosphate 5'-triphosphate 3'-diphosphatase, EC 3.1.7.2
   Guanosine 3'-diphosphate 5'-triphosphate + H2O => GTP + Diphosphate  (cytosol)
   Genes: WP_076497693.1

86. Hydroxyethylthiazole kinase, EC 2.7.1.50
   4-Methyl-5-(2-hydroxyethyl)-thiazole + ATP => 4-Methyl-5-(2-phosphoethyl)-thiazole + ADP + H+  (cytosol)
   Genes: WP_076501011.1

87. Thiamine-phosphate diphosphorylase, EC 2.5.1.3
   2-Methyl-4-amino-5-hydroxymethylpyrimidine diphosphate + 4-Methyl-5-(2-phosphoethyl)-thiazole + H+ => Diphosphate + Thiamin monophosphate  (cytosol)
   Genes: WP_076501007.1 or WP_076501009.1

88. Thiamine-phosphate kinase, EC 2.7.4.16
   ATP + Thiamin monophosphate => ADP + Thiamine diphosphate  (cytosol)
   Genes: WP_076498963.1

89. Thiamin pyrophosphatase, EC 3.6.1.15
   H2O + Thiamine diphosphate => H+ + Phosphate + Thiamin monophosphate  (cytosol)
   Genes: WP_076499521.1

90. Hydroxymethylpyrimidine kinase (ATP), EC 2.7.1.49
   4-Amino-5-hydroxymethyl-2-methylpyrimidine + ATP => 4-Amino-2-methyl-5-phosphomethylpyrimidine + ADP + H+  (cytosol)
   Genes: WP_076501007.1

91. Phosphomethylpyrimidine kinase, EC 2.7.4.7
   4-Amino-2-methyl-5-phosphomethylpyrimidine + ATP => 2-Methyl-4-amino-5-hydroxymethylpyrimidine diphosphate + ADP  (cytosol)
   Genes: WP_076501007.1

92. 2-Methyl-4-amino-5-hydroxymethylpyrimidine diphosphatase
   2-Methyl-4-amino-5-hydroxymethylpyrimidine diphosphate + H2O => 4-Amino-2-methyl-5-phosphomethylpyrimidine + H+ + Phosphate  (cytosol)
   Genes: WP_076499521.1

93. Isochorismate synthase, EC 5.4.4.2
   Chorismate <=> Isochorismate  (cytosol)
   Genes: WP_076502391.1

94. 1-hydroxy-2-methyl-2-(E)-butenyl 4-diphosphate reductase (ipdp), EC 1.17.1.2
   H+ + 1-hydroxy-2-methyl-2-(E)-butenyl 4-diphosphate + NADH => H2O + Isopentenyl diphosphate + NAD+  (cytosol)
   Genes: WP_076498165.1 or WP_076501773.1

95. 3-methyl-2-oxobutanoate hydroxymethyltransferase, EC 2.1.2.11
   3-Methyl-2-oxobutanoate + H2O + 5,10-Methylenetetrahydrofolate => 2-Dehydropantoate + 5,6,7,8-Tetrahydrofolate  (cytosol)
   Genes: WP_076497458.1

96. 2-dehydropantoate 2-reductase, EC 1.1.1.169
   2-Dehydropantoate + H+ + NADPH => NADP+ + (R)-Pantoate  (cytosol)

97. NAD diphosphatase, EC 3.6.1.9
   H2O + NAD+ => AMP + 2 H+ + NMN  (cytosol)
   Genes: WP_076501655.1

98. Nicotinamide-nucleotide adenylyltransferase, EC 2.7.7.18
   ATP + H+ + NMN => NAD+ + Diphosphate  (cytosol)
   Genes: WP_076497653.1 or WP_076500094.1

99. NAD kinase, EC 2.7.1.23
   ATP + NAD+ => ADP + H+ + NADP+  (cytosol)
   Genes: WP_076501418.1

100. NAD synthase (nh3), EC 6.3.1.5
   ATP + Deamino-NAD+ + Ammonium => AMP + H+ + NAD+ + Diphosphate  (cytosol)
   Genes: WP_076499306.1 or WP_076501532.1

101. Nicotinamidase, EC 3.5.1.19
   H2O + Nicotinamide => Nicotinate + Ammonium  (cytosol)
   Genes: WP_076501063.1

102. Nicotinic acid mononucleotide pyrophosphorylase, EC 6.3.4.21
   ATP + H2O + Nicotinate + 5-Phospho-alpha-D-ribose 1-diphosphate => ADP + Nicotinate D-ribonucleotide + Phosphate + Diphosphate  (cytosol)
   Genes: WP_076501066.1

103. O-succinylbenzoate-CoA synthase, EC 4.2.1.113
   2-Succinyl-6-hydroxy-2,4-cyclohexadiene-1-carboxylate => H2O + O-Succinylbenzoate  (cytosol)
   Genes: WP_076500879.1

104. O-succinylbenzoate-CoA ligase, EC 6.2.1.26
   ATP + CoA + O-Succinylbenzoate => AMP + Diphosphate + O-Succinylbenzoyl-CoA  (cytosol)
   Genes: WP_076499117.1

105. Naphthoate synthase, EC 4.1.3.36
   O-Succinylbenzoyl-CoA => CoA + 1,4-Dihydroxy-2-naphthoate  (cytosol)
   Genes: WP_076499455.1

106. Iron-sulfur cluster damage (peroxide, spontaneous)
   2 [4Fe-4S] iron-sulfur cluster + 2 H+ + Hydrogen peroxide => 2 [3Fe-4S] damaged iron-sulfur cluster + 2 Fe3+ + 2 H2O  (cytosol)
   Genes: none (spontaneous)

107. Iron-sulfur cluster repair
   [3Fe-4S] damaged iron-sulfur cluster + Fe2+ => [4Fe-4S] iron-sulfur cluster  (cytosol)
   Genes: WP_084565804.1